Organism: Aphanothece sacrum FPU1. Proteins placed by automatic annotation (unreviewed entries).

Sub-pathway: D-fructose 6-phosphate from N-acetylneuraminate
Step 3 of 5: N-acylglucosamine-6-phosphate 2-epimerase (EC 5.1.3.9). Genes: nanE (AsFPU1_1966, A0A401IH06)
  an N-acyl-D-glucosamine 6-phosphate = an N-acyl-D-mannosamine 6-phosphate [RHEA:23932]

Pathway: N-acetylneuraminate degradation (amino-sugar metabolism) in Aphanothece sacrum FPU1.
